One subsystem of EMBL GEMs Hugenholtzia roseola DSM 9546, a genome-scale metabolic model of Hugenholtzia roseola DSM 9546: 5 reactions and 6 genes.
The model file names no subsystems; reactions are grouped by the subsystem or pathway that their identifiers have in BiGG, VMH, KEGG or MetaCyc, so a group may be only a fragment of its pathway.

reaction | equation | compartment | EC | gene rule | PMID
L-alanine dehydrogenase | L-Alanine + H2O + NAD+ → H+ + NADH + Ammonium + Pyruvate | cytosol | 1.4.1.1 | WP_027003068.1 or WP_027003996.1 | -
Carboxyspermidine dehydrogenase | L-Aspartate 4-semialdehyde + H+ + NADPH + Putrescine → H2O + NADP+ + Carboxyspermidine | cytosol | 1.5.1.43 | WP_027002076.1 | -
Carboxynorspermidine decarboxylase | H+ + Carboxyspermidine → CO2 + Spermidine | cytosol | 4.1.1.96 | WP_051203524.1 | -
PUTA3 | L-Glutamate 5-semialdehyde + H2O + NAD+ → L-Glutamate + 2 H+ + NADH | cytosol | 1.2.1.88 | WP_051203603.1 | -
Ornithine transacetylase | N2-Acetyl-L-ornithine + L-Glutamate ⇌ N-Acetyl-L-glutamate + Ornithine | cytosol | 2.3.1.35 | WP_086047881.1 | -

Genes: WP_027003068.1, WP_027003996.1, WP_051203524.1, WP_027002076.1, WP_086047881.1, WP_051203603.1

Subsystem: Amino Acid Metabolism